16bestgem Saccharina latissima FEMALE, a genome-scale metabolic model of Saccharina latissima: subsystems with one or two reactions (part 12 of 12)

- UDP-α-D-glucose + H2O + 2 NAD+ → UDP-α-D-glucuronate + 2 NADH + 3 H+ in the cytosol. UDPglucose:NAD+ oxidoreductase, encoded by (S_latissima_F_contig337_10064_1) or (S_latissima_F_contig52_12912_1) or (S_latissima_F_contig328_9905_1) or (S_latissima_F_contig530_13070_1) or (S_latissima_F_contig530_13070_1 and S_latissima_F_contig530_13069_1 and S_latissima_F_contig328_9905_1 and S_latissima_F_contig337_10064_1).
Subsystem: teichuronic acid biosynthesis (B. subtilis 168)

- UDP-α-D-glucose + H2O + 2 NAD+ → UDP-α-D-glucuronate + 2 NADH + 3 H+ in the cytosol. UDPglucose:NAD+ oxidoreductase, encoded by (S_latissima_F_contig337_10064_1) or (S_latissima_F_contig52_12912_1) or (S_latissima_F_contig328_9905_1) or (S_latissima_F_contig530_13070_1) or (S_latissima_F_contig530_13070_1 and S_latissima_F_contig530_13069_1 and S_latissima_F_contig328_9905_1 and S_latissima_F_contig337_10064_1).
Subsystem: UDP-alpha-D-glucuronate biosynthesis (from UDP-glucose)

- 5-phospho-α-D-ribose 1-diphosphate + uracil → diphosphate + UMP in the cytosol. UMP:pyrophosphate phosphoribosyltransferase, encoded by (S_latissima_F_contig530_13068_1) or (S_latissima_F_contig694_14744_1) or (S_latissima_F_contig135_2586_1) or (S_latissima_F_contig470_12234_1) or (S_latissima_F_contig2196_6732_1).
Subsystem: pyrimidine nucleobases salvage I

- 2 H+ + urea + H2O ⇌ 2 ammonium + CO2 in the cytosol. Urea amidohydrolase, encoded by S_latissima_F_contig331_9962_1.
Subsystem: urea degradation II

- D-xylulose + ATP → ADP + H+ + D-xylulose 5-phosphate in the cytosol. ATP:D-xylulose 5-phosphotransferase, encoded by (S_latissima_F_contig988_17589_1 and S_latissima_F_contig988_17588_1) or (S_latissima_F_contig1003_56_1) or (S_latissima_F_contig988_17588_1) or (S_latissima_F_contig988_17589_1) or (S_latissima_F_contig407_11250_1 and S_latissima_F_contig407_11251_1 and S_latissima_F_contig407_11249_1) or (S_latissima_F_contig818_16031_1) or (S_latissima_F_contig988_17589_1 and S_latissima_F_contig988_17588_1 and S_latissima_F_contig1003_56_1).
Subsystem: D-arabitol degradation

- D-xylulose + ATP → ADP + H+ + D-xylulose 5-phosphate in the cytosol. ATP:D-xylulose 5-phosphotransferase, encoded by (S_latissima_F_contig988_17589_1 and S_latissima_F_contig988_17588_1) or (S_latissima_F_contig1003_56_1) or (S_latissima_F_contig988_17588_1) or (S_latissima_F_contig988_17589_1) or (S_latissima_F_contig407_11250_1 and S_latissima_F_contig407_11251_1 and S_latissima_F_contig407_11249_1) or (S_latissima_F_contig818_16031_1) or (S_latissima_F_contig988_17589_1 and S_latissima_F_contig988_17588_1 and S_latissima_F_contig1003_56_1).
Subsystem: D-xylose degradation I